Organism: Stygiolobus azoricus. Proteins placed by automatic annotation (unreviewed entries).

Sub-pathway: L-isoleucine from 2-oxobutanoate
Step 1 of 4: acetolactate synthase (EC 2.2.1.6). Genes: D1868_05180 (A0A650CNL6)
  2 pyruvate + H(+) = (2S)-2-acetolactate + CO2 [RHEA:25249]
Step 2 of 4: ketol-acid reductoisomerase (NADP(+)) (EC 1.1.1.86); ketol-acid reductoisomerase [NAD(P)(+)] (EC 1.1.1.383); ketol-acid reductoisomerase (NAD(+)) (EC 1.1.1.382). Genes: ilvC (D1868_05170, A0A650CNL1)
  (2R)-2,3-dihydroxy-3-methylbutanoate + NADP(+) = (2S)-2-acetolactate + NADPH + H(+) [RHEA:22068]
  (2R,3R)-2,3-dihydroxy-3-methylpentanoate + NADP(+) = (S)-2-ethyl-2-hydroxy-3-oxobutanoate + NADPH + H(+) [RHEA:13493]
  (2R)-2,3-dihydroxy-3-methylbutanoate + NAD(+) = (2S)-2-acetolactate + NADH + H(+) [RHEA:30627]
Step 3 of 4: dihydroxy-acid dehydratase (EC 4.2.1.9). Genes: ilvD (D1868_09090, A0A650CQK1)
  (2R,3R)-2,3-dihydroxy-3-methylpentanoate = (S)-3-methyl-2-oxopentanoate + H2O [RHEA:27694]
  (2R)-2,3-dihydroxy-3-methylbutanoate = 3-methyl-2-oxobutanoate + H2O [RHEA:24809]

Not placed at a step:
Other members. Genes: D1868_08950 (A0A650CQQ6)

Pathway: L-isoleucine biosynthesis (amino-acid biosynthesis) in Stygiolobus azoricus.
